Glycine biosynthesis in Marinobacter nitratireducens

Class: Amino-acid biosynthesis. Proteins placed by automatic annotation (unreviewed entries).

Sub-pathway: glycine from L-serine
Step 1 of 1: glycine hydroxymethyltransferase (EC 2.1.2.1). Genes: glyA (D777_00234, A0A072MWC3)
  (6R)-5,10-methylene-5,6,7,8-tetrahydrofolate + glycine + H2O = (6S)-5,6,7,8-tetrahydrofolate + L-serine [RHEA:15481]
